Organism: Rehaibacterium terrae. Proteins placed by automatic annotation (unreviewed entries).

Member: molybdopterin synthase (EC 2.8.1.12). Genes: HNQ58_001141 (A0A7W8DDN7), HNQ58_002344 (A0A7W8DFQ0)
  2 [molybdopterin-synthase sulfur-carrier protein]-C-terminal-Gly-aminoethanethioate + cyclic pyranopterin phosphate + H2O = molybdopterin + 2 [molybdopterin-synthase sulfur-carrier protein]-C-terminal Gly-Gly + 2 H(+) [RHEA:26333]
Member: molybdopterin molybdotransferase (EC 2.10.1.1). Genes: HNQ58_000828 (A0A7W7XYU4), HNQ58_002346 (A0A7W7Y1L1)
  adenylyl-molybdopterin + molybdate = Mo-molybdopterin + AMP + H(+) [RHEA:35047]
Member: GTP 3',8-cyclase (EC 4.1.99.22). Genes: moaA (HNQ58_002348, A0A7W7Y1L7), moaA (HNQ58_001144, A0A7W8DDL8)
  GTP + AH2 + S-adenosyl-L-methionine = (8S)-3',8-cyclo-7,8-dihydroguanosine 5'-triphosphate + 5'-deoxyadenosine + L-methionine + A + H(+) [RHEA:49576]
Member: cyclic pyranopterin monophosphate synthase (EC 4.6.1.17). Genes: HNQ58_001143 (A0A7W8DDQ2)
  (8S)-3',8-cyclo-7,8-dihydroguanosine 5'-triphosphate = cyclic pyranopterin phosphate + diphosphate [RHEA:49580]
Other members. Genes: HNQ58_002347 (A0A7W7Y1L4), HNQ58_002485 (A0A7W7Y227), HNQ58_001142 (A0A7W8DDP4)

Pathway: molybdopterin biosynthesis (cofactor biosynthesis) in Rehaibacterium terrae.
